A KEGG organism pathway
Organism: Escherichia marmotae (Prokaryotes > Bacteria > Enterobacteria > Escherichia)
Derived from the reference map by orthology, which does not show that the pathway is active here.

Reaction sequence 1
Step 1: Sulfate <=> Adenylyl sulfate. ATP + Sulfate <=> Diphosphate + Adenylyl sulfate (R00529, EC 2.7.7.4). Catalysed by sulfate adenylyltransferase subunit 1: C1192_21880; sulfate adenylyltransferase subunit 2: C1192_21875.
Step 2: Adenylyl sulfate => 3'-Phosphoadenylyl sulfate. ATP + Adenylyl sulfate <=> ADP + 3'-Phosphoadenylyl sulfate (R00509, EC 2.7.1.25). Catalysed by adenylylsulfate kinase: cysC (C1192_21885).
Step 3: 3'-Phosphoadenylyl sulfate => Sulfite. Thioredoxin + 3'-Phosphoadenylyl sulfate <=> Thioredoxin disulfide + Sulfite + Adenosine 3',5'-bisphosphate (R02021, EC 1.8.4.8). Catalysed by phosphoadenosine phosphosulfate reductase: C1192_21855.
Step 4: Sulfite <=> Hydrogen sulfide. Hydrogen sulfide + 3 NADP+ + 3 H2O <=> Sulfite + 3 NADPH + 3 H+ (R00858, EC 1.8.1.2). Catalysed by sulfite reductase (NADPH) flavoprotein alpha-component: cysJ (C1192_21845); sulfite reductase (NADPH) hemoprotein beta-component: C1192_21850.

Reaction sequence 2
Step 1: L-Serine => O-Acetyl-L-serine. L-Serine + Acetyl-CoA <=> O-Acetyl-L-serine + CoA (R00586, EC 2.3.1.30). Catalysed by serine O-acetyltransferase: C1192_17595.
Step 2: O-Acetyl-L-serine + Hydrogen sulfide => L-Cysteine. O-Acetyl-L-serine + Hydrogen sulfide <=> L-Cysteine + Acetate (R00897, EC 2.5.1.47). Catalysed by cysteine synthase: cysK (C1192_23380).

Further reactions
* 3'-Phosphoadenylyl sulfate => Adenylyl sulfate. 3'-Phosphoadenylyl sulfate + H2O <=> Adenylyl sulfate + Orthophosphate (R00508, EC 3.1.3.7). Catalysed by 3'(2'), 5'-bisphosphate nucleotidase: C1192_18870.
* O-Succinyl-L-homoserine + Hydrogen sulfide => Succinate + L-Homocysteine. O-Succinyl-L-homoserine + Hydrogen sulfide <=> L-Homocysteine + Succinate (R01288, EC 2.5.1.48). Catalysed by cystathionine gamma-synthase: C1192_17935.
* Dimethyl sulfoxide => Dimethyl sulfide. Dimethyl sulfide + Menaquinone + H2O <=> Dimethyl sulfoxide + Menaquinol (R09501, EC 1.8.5.3). Catalysed by anaerobic dimethyl sulfoxide reductase subunit B: dmsB (C1192_07755); anaerobic dimethyl sulfoxide reductase subunit C: C1192_07750.
* Thiosulfate => Sulfite. Thiosulfate + Cyanide ion <=> Sulfite + Thiocyanate (R01931, EC 2.8.1.1). Catalysed by thiosulfate/3-mercaptopyruvate sulfurtransferase: C1192_22895; thiosulfate sulfurtransferase: C1192_14990.
* L-Homoserine => O-Succinyl-L-homoserine. Succinyl-CoA + L-Homoserine <=> CoA + O-Succinyl-L-homoserine (R01777, EC 2.3.1.46). Catalysed by homoserine O-succinyltransferase/O-acetyltransferase: C1192_18350.
* Taurine => Sulfite. Taurine + 2-Oxoglutarate + Oxygen <=> Sulfite + Aminoacetaldehyde + Succinate + CO2 (R05320, EC 1.14.11.17). Catalysed by taurine dioxygenase: C1192_10820.
* Alkanesulfonate => Sulfite. Alkanesulfonate + Reduced FMN + Oxygen <=> Aldehyde + FMN + Sulfite + H2O (R07210, EC 1.14.14.5). Catalysed by FMN reductase: C1192_07515; alkanesulfonate monooxygenase: ssuD (C1192_07525).
* Methanesulfonic acid => Sulfite. Methanesulfonic acid + Reduced FMN + Oxygen <=> FMN + Sulfite + H2O + Formaldehyde (R10206, EC 1.14.14.34, 1.14.14.5). Catalysed by FMN reductase: C1192_07515; alkanesulfonate monooxygenase: ssuD.

Other genes on the map
* C1192_23295: sulfate ABC transporter substrate-binding protein [K02048]
* C1192_17790: sulfate ABC transporter substrate-binding protein [K23163]
* C1192_23300: sulfate/thiosulfate ABC transporter permease CysT [K02046]
* cysW (C1192_23305): sulfate ABC transporter permease subunit CysW [K02047]
* C1192_23310: sulfate/thiosulfate ABC transporter ATP-binding protein CysA [K02045; EC 7.3.2.3]
* C1192_10835: taurine ABC transporter substrate-binding protein [K15551]
* tauB (C1192_10830): taurine transporter ATP-binding subunit [K10831; EC 7.6.2.7]
* C1192_07520: aliphatic sulfonate ABC transporter substrate-binding protein [K15553]
* C1192_07530: aliphatic sulfonate ABC transporter permease SsuC [K15554]
* C1192_07535: aliphatic sulfonates ABC transporter ATP-binding protein [K15555; EC 7.6.2.14]
* C1192_07760: dimethylsulfoxide reductase subunit

This pathway is Sulfur metabolism - Escherichia marmotae.
KEGG pathway ema00920
Class: Metabolism > Energy metabolism

Modules complete in this genome
* Cysteine biosynthesis, serine => cysteine (M00021)
* Assimilatory sulfate reduction, sulfate => H2S (M00176)
